A KEGG organism pathway
Organism: Alkalibacter rhizosphaerae (Prokaryotes > Bacteria > Clostridia > Alkalibacter)
Derived from the reference map by orthology, which does not show that the pathway is active here.

## Reactions
  Phenylacetic acid => Phenylacetyl-CoA. ATP + Phenylacetic acid + CoA <=> AMP + Diphosphate + Phenylacetyl-CoA (R02539, EC 6.2.1.30). Catalysed by phenylacetate-CoA ligase: J0B03_03160, J0B03_03175.
  (3S)-3-Hydroxyadipyl-CoA => 3-Oxoadipyl-CoA. (3S)-3-Hydroxyadipyl-CoA + NAD+ <=> 3-Oxoadipyl-CoA + NADH + H+ (R06941, EC 1.1.1.157). Catalysed by 3-hydroxybutyryl-CoA dehydrogenase: J0B03_09545.
  Phenylpyruvate <=> L-Phenylalanine. L-Phenylalanine + 2-Oxoglutarate <=> Phenylpyruvate + L-Glutamate (R00694, EC 2.6.1.1, 2.6.1.9). Catalysed by aspartate aminotransferase: J0B03_00540; histidinol-phosphate aminotransferase: J0B03_07225, hisC (J0B03_10685); aspartate aminotransferase: J0B03_03205.
  L-Phenylalanine => N-Acetyl-L-phenylalanine. Acetyl-CoA + L-Phenylalanine <=> CoA + N-Acetyl-L-phenylalanine (R00693, EC 2.3.1.53). Catalysed by L-phenylalanine/L-methionine N-acetyltransferase: J0B03_02680.
  L-Phenylalanine => 2-Phenylacetamide. L-Phenylalanine + Oxygen <=> 2-Phenylacetamide + CO2 (R00698, EC 1.11.1.21). Catalysed by catalase-peroxidase: katG (J0B03_00175).
  Phenylethyl alcohol <=> Phenylacetaldehyde. Phenylethyl alcohol + NAD+ <=> Phenylacetaldehyde + NADH + H+ (R02611, EC 1.1.1.90). Catalysed by aryl-alcohol dehydrogenase: J0B03_11565.

Name of this pathway: Phenylalanine metabolism - Alkalibacter rhizosphaerae
KEGG pathway alka00360
Class: Metabolism > Amino acid metabolism
